A KEGG organism pathway
Organism: Pleurodeles waltl (Iberian ribbed newt) (Eukaryotes > Animals > Amphibians > Caudata)
Genes are placed on KEGG's reference pathway by orthology. The organism may not use every step.

[Interactions and regulation (reference wiring, genes placed by orthology)]
Key: -> activation, -| inhibition, => induced expression, =| repressed expression, --- binding, -+- dissociation, ..> indirect effect, -/- lost interaction, ... state change.
BMP6/138259833 [BMP2] -> BMPR1A group (BMPR1A, BMPR1B, ACVR1, ACVRL1)
BMPR1A group -> SMAD1/SMAD5/SMAD9 (phosphorylation)
BMPR1A group --- BMPR2/ACVR2A; the complex of HJV + NEO1
INHBB -> BMPR1A group
Fe3+ -> TFRC
TFRC -> TFR2
TFR2 --- HJV
NEO1 --- HJV
RGMA/RGMB/138268441 [RGMA] --- BMPR1A group
SMAD1/SMAD5/SMAD9 -> SMAD4/138268449 [SMAD4]
GREM1/GREM2 -| BMP5 group (BMP5, BMP6, BMP7, GDF5, GDF6, GDF7, 138259833 [BMP2], 138284536 [BMP8])
BMP5 group -> BMPR2
NBL1 -| BMP5 group
CHRD -| BMP5 group
138259833 [BMP2] -> BMPR1A group
NOG/138261507 [NOG] -| BMP5 group
BAMBI -| BMPR1A group
the complex of SMAD4/138268449 [SMAD4] + SMAD1/SMAD5/SMAD9 => ID2/ID3/ID4
MAPK1/MAPK3 -| SMAD1/SMAD5/SMAD9; SMAD2/SMAD3
SMAD2/SMAD3 -> SMAD4/138268449 [SMAD4]
TMEM53/138288122 [TMEM53] -| SMAD1/SMAD5/SMAD9
THBS1 -| LTBP1
LTBP1 -| TGFB1 group (TGFB1, TGFB2, TGFB3, 138259406 [TGFB2])
TGFB1 group -> TGFBR2/138284943 [TGFBR2]
TGFBR2/138284943 [TGFBR2] -> RHOA/138260963 [RHOA]/138299947 [RHOA]; PPP2R1B group (PPP2R1B, PPP2CA, 138246556 [PPP2R1], 138296470 [PPP2C])
PPP2R1B group -> RPS6KB1/RPS6KB2 (dephosphorylation)
RHOA/138260963 [RHOA]/138299947 [RHOA] -> ROCK1
DCN -| TGFB1 group
BAMBI -| TGFBR1
TGFBR1 -> SMAD2/SMAD3 (phosphorylation)
SMAD6/138268588 [SMAD6] -| SMAD2/SMAD3; SMAD1/SMAD5/SMAD9
SMAD6/138268588 [SMAD6] --- SMURF2/SMURF1
SMURF2/SMURF1 -| the complex of TGFBR2/138284943 [TGFBR2] + TGFBR1
ZFYVE16/ZFYVE9 -+- SMAD2/SMAD3
the complex of SMAD4/138268449 [SMAD4] + SMAD2/SMAD3 -> the complex of TFDP1 + E2F4/E2F5
the complex of TFDP1 + E2F4/E2F5 =| MYC
MYC -| 138295615 [CDKN2B]
the complex of SKP1 + CUL1 + RBX1 -| SMAD2/SMAD3
SKI --- the complex of NCOR1 + SKIL + HDAC1/HDAC2 + SIN3A
the complex of SKI + NCOR1 + SKIL + HDAC1/HDAC2 + SIN3A -| SMAD4/138268449 [SMAD4]
FMOD -| TGFB1 group
EMP3 --- TGFBR2/138284943 [TGFBR2]
LRRC32/NRROS/138261187 [LRRC32] -> TGFB1 group (binding/association)
TGIF1/TGIF2 -| SMAD2/SMAD3
the complex of SP1 + CREBBP/EP300 => 138295615 [CDKN2B]
FST -| INHBA/INHBB
INHBA/INHBB -> ACVR2A/ACVR2B
INHBA/INHBB -| TGFB1 group; NODAL/138265590 [NODAL]
NODAL/138265590 [NODAL] -> ACVR2A/ACVR2B
138296766 [LEFTY] -| TGFB1 group; NODAL/138265590 [NODAL]
BAMBI -| ACVR1/ACVRL1/ACVR1B
ACVR1/ACVRL1/ACVR1B -> SMAD2/SMAD3 (phosphorylation)
ACVR1B/ACVR1C -> SMAD2/SMAD3 (phosphorylation)
the complex of SMAD4/138268449 [SMAD4] + SMAD2/SMAD3 => PITX2

[Genes]
SKP1 (138245535): (RefSeq) S-phase kinase-associated protein 1 [K03094]
CUL1 (138282566): cullin 1 [K03347]
138246556: serine/threonine-protein phosphatase 2A 65 kDa regulatory subunit A alpha isoform isoform X1 [K03456]
PPP2R1B (138285278): (RefSeq) serine/threonine-protein phosphatase 2A 65 kDa regulatory subunit A beta isoform [K03456]
RBX1 (138292504): E3 ubiquitin-protein ligase RBX1 [K03868; EC 2.3.2.32]
MAPK1 (138266452): (RefSeq) mitogen-activated protein kinase 1 [K04371; EC 2.7.11.24]
MAPK3 (138304200): (RefSeq) mitogen-activated protein kinase 3 [K04371; EC 2.7.11.24]
MYC (138282821): Myc proto-oncogene protein [K04377]
PPP2CA (138245539): (RefSeq) serine/threonine-protein phosphatase 2A catalytic subunit alpha isoform [K04382; EC 3.1.3.16]
138296470: serine/threonine-protein phosphatase 2A catalytic subunit beta isoform [K04382; EC 3.1.3.16]
TGFBR2 (138262180): TGF-beta receptor type-2 [K04388; EC 2.7.11.30]
138284943: TGF-beta receptor type-2 [K04388; EC 2.7.11.30]
CREBBP (138261480): (RefSeq) CREB-binding protein [K04498; EC 2.3.1.48]
EP300 (138292503): (RefSeq) histone acetyltransferase p300 isoform X1 [K04498; EC 2.3.1.48]
SMAD2 (138274719): mothers against decapentaplegic homolog 2 [K04500]
138268449: mothers against decapentaplegic homolog 4 [K04501]
SMAD4 (138279131): mothers against decapentaplegic homolog 4 [K04501]
RHOA (138259251): (RefSeq) transforming protein RhoA isoform X1 [K04513]
138260963: transforming protein RhoA-like [K04513]
138299947: rho-related GTP-binding protein RhoA-D [K04513]
ROCK1 (138282431): (RefSeq) rho-associated protein kinase 1 [K04514; EC 2.7.11.39]
NCOR1 (138285850): (RefSeq) nuclear receptor corepressor 1 isoform X1 [K04650]
CHRD (138265354): chordin [K04657]
NOG (138245936): noggin [K04658]
138261507: noggin [K04658]
DCN (138287868): decorin [K04660]
FST (138283761): (RefSeq) follistatin [K04661]
BMP5 (138296548): bone morphogenetic protein 5 [K04663]
GDF5 (138304096): growth differentiation factor 5 [K04664]
138265590: nodal [K04666]
NODAL (138302228): nodal [K04666]
INHBA (138267077): inhibin beta A chain [K04667]
138296766: left-right determination factor [K04668]
ACVR2A (138285380): activin receptor type-2A [K04670; EC 2.7.11.30]
BMPR2 (138285726): bone morphogenetic protein receptor type-2 [K04671; EC 2.7.11.30]
BMPR1A (138300809): bone morphogenetic protein receptor type-1A [K04673; EC 2.7.11.30]
TGFBR1 (138281757): TGF-beta receptor type-1 [K04674; EC 2.7.11.30]
ACVR1 (138285341): activin receptor type-1 isoform X1 [K04675; EC 2.7.11.30]
ACVRL1 (138292132): activin receptor type-1-like [K04675; EC 2.7.11.30]
SMAD1 (138302865): mothers against decapentaplegic homolog 1 [K04676]
138268588: mothers against decapentaplegic homolog 6 [K04677]
SMAD6 (138284284): mothers against decapentaplegic homolog 6 [K04677]
SMURF2 (138245899): E3 ubiquitin ligase SMURF1/2 [K04678; EC 2.3.2.26]
SMURF1 (138261250): E3 ubiquitin ligase SMURF1/2 [K04678; EC 2.3.2.26]
ZFYVE16 (138285014): MAD, mothers against decapentaplegic interacting protein [K04679]
ZFYVE9 (138293445): MAD, mothers against decapentaplegic interacting protein [K04679]
E2F4 (138267975): transcription factor E2F4/5 [K04682]
E2F5 (138282634): transcription factor E2F4/5 [K04682]
TFDP1 (138250146): (RefSeq) transcription factor Dp-1 isoform X1 [K04683]
SP1 (138292391): transcription factor Sp1 [K04684]
138295615: cyclin-dependent kinase inhibitor 2B [K04685]
PITX2 (138290392): paired-like homeodomain transcription factor 2 [K04686]
RPS6KB1 (138285909): ribosomal protein S6 kinase beta [K04688; EC 2.7.11.1]
RPS6KB2 (138293638): ribosomal protein S6 kinase beta [K04688; EC 2.7.11.1]
HDAC1 (138284505): (RefSeq) histone deacetylase 1 isoform X1 [K06067; EC 3.5.1.98]
HDAC2 (138295919): (RefSeq) histone deacetylase 2 [K06067; EC 3.5.1.98]
TFRC (138265243): (RefSeq) transferrin receptor protein 1 [K06503]
NEO1 (138283961): neogenin [K06766]
FBN1 (138284082): fibrillin 1 [K06825]
RGMB (138285694): RGM domain family member B [K06847]
FMOD (138299839): fibromodulin [K08121]
BAMBI (138261833): BMP and activin membrane-bound inhibitor [K10162]
SIN3A (138283931): (RefSeq) paired amphipathic helix protein Sin3a isoform X1 [K11644]
TGFB1 (138259660): transforming growth factor beta-1 [K13375]
138259406: transforming growth factor beta-2 [K13376]
TGFB2 (138295523): transforming growth factor beta-2 [K13376]
TGFB3 (138260191): transforming growth factor beta-3 [K13377]
ACVR1B (138292130): activin receptor type-1B [K13567; EC 2.7.11.30]
ACVR1C (138285342): activin receptor type-1C [K13568; EC 2.7.11.30]
BMPR1B (138299669): bone morphogenetic protein receptor type-1B [K13578; EC 2.7.11.30]
ACVR2B (138261761): activin receptor type-2B [K13596; EC 2.7.11.30]
BMP6 (138267885): bone morphogenetic protein 6 [K16620]
BMP7 (138303982): bone morphogenetic protein 7 [K16621]
138284536: bone morphogenetic protein 8 [K16622]
SMAD5 (138245545): mothers against decapentaplegic homolog 5 [K16790]
SMAD9 (138250541): mothers against decapentaplegic homolog 9 [K16791]
THBS1 (138260540): thrombospondin 1 [K16857]
ID2 (138296595): DNA-binding protein inhibitor ID2 [K17693]
ID3 (138284883): DNA-binding protein inhibitor ID3 [K17694]
ID4 (138268858): DNA-binding protein inhibitor ID4 [K17695]
SKIL (138265458): Ski-like protein [K18499]
TGIF1 (138282411): homeobox protein TGIF1 [K19383]
TGIF2 (138304033): homeobox protein TGIF2 [K19553]
NBL1 (138300583): neuroblastoma suppressor of tumorigenicity 1 [K19558]
LTBP1 (138295996): (RefSeq) latent-transforming growth factor beta-binding protein 1 isoform X1 [K19559]
GDF6 (138282689): growth differentiation factor 6 [K20012]
GDF7 (138296662): growth differentiation factor 7 [K20013]
138259833: bone morphogenetic protein 2-like [K21283]
INHBB (138285095): inhibin beta B chain [K22687]
138268441: repulsive guidance molecule A [K23096]
RGMA (138284221): repulsive guidance molecule A [K23096]
HJV (138268520): hemojuvelin [K23100]
GREM1 (138260476): gremlin [K23318]
GREM2 (138295991): gremlin [K23318]
THSD4 (138284018): (RefSeq) thrombospondin type-1 domain-containing protein 4 isoform X1 [K23377]
SMAD3 (138284283): mothers against decapentaplegic homolog 3 [K23605]
TFR2 (138266896): (RefSeq) transferrin receptor protein 2 [K23910]
EMP3 (138246255): epithelial membrane protein 3 [K26257]
LRRC32 (138249792): transforming growth factor beta activator LRRC32 [K26316]
138261187: transforming growth factor beta activator LRRC32 [K26316]
NRROS (138265678): transforming growth factor beta activator LRRC33 [K26317]
SKI (138301005): Ski oncogene [K26503]
138288122: transmembrane protein 53 [K28359]
TMEM53 (138293542): transmembrane protein 53 [K28359]

This pathway is TGF-beta signaling pathway - Pleurodeles waltl (Iberian ribbed newt).
KEGG pathway pwl04350
Class: Environmental Information Processing > Signal transduction
